MapMan bin: Protein biosynthesis > translation elongation > eEF2 mRNA-translocation factor activity > regulatory eEF2 diphthamide-modification
Species: Oryza sativa Kitaake
Database: MapMan bin assignment (PLAZA 5.0)
Identifier: 17.5.2.2
Parent bin: Protein biosynthesis > translation elongation > eEF2 mRNA-translocation factor activity
Child terms with annotated genes: Protein biosynthesis > translation elongation > eEF2 mRNA-translocation factor activity > regulatory eEF2 diphthamide-modification > diphthamide biosynthesis protein (DPH1) (1); Protein biosynthesis > translation elongation > eEF2 mRNA-translocation factor activity > regulatory eEF2 diphthamide-modification > diphthamide biosynthesis protein (DPH2) (1); Protein biosynthesis > translation elongation > eEF2 mRNA-translocation factor activity > regulatory eEF2 diphthamide-modification > diphthamide biosynthesis chaperone (DPH3) (2); Protein biosynthesis > translation elongation > eEF2 mRNA-translocation factor activity > regulatory eEF2 diphthamide-modification > diphthamide biosynthesis co-chaperone (DPH4) (2); Protein biosynthesis > translation elongation > eEF2 mRNA-translocation factor activity > regulatory eEF2 diphthamide-modification > diphthine methyl ester synthase (DPH5) (1); Protein biosynthesis > translation elongation > eEF2 mRNA-translocation factor activity > regulatory eEF2 diphthamide-modification > diphthamide synthetase (DPH6) (1); Protein biosynthesis > translation elongation > eEF2 mRNA-translocation factor activity > regulatory eEF2 diphthamide-modification > diphthine amidation accessory protein (DPH7) (1)

Protein biosynthesis > translation elongation > eEF2 mRNA-translocation factor activity > regulatory eEF2 diphthamide-modification > diphthamide biosynthesis protein (DPH1) (1):
OsKitaake02g382100

Protein biosynthesis > translation elongation > eEF2 mRNA-translocation factor activity > regulatory eEF2 diphthamide-modification > diphthamide biosynthesis protein (DPH2) (1):
- OsKitaake11g098400

Protein biosynthesis > translation elongation > eEF2 mRNA-translocation factor activity > regulatory eEF2 diphthamide-modification > diphthamide biosynthesis chaperone (DPH3) (2):
- OsKitaake03g271900
- OsKitaake03g366800

Protein biosynthesis > translation elongation > eEF2 mRNA-translocation factor activity > regulatory eEF2 diphthamide-modification > diphthamide biosynthesis co-chaperone (DPH4) (2):
OsKitaake08g184800, OsKitaake09g127600

Protein biosynthesis > translation elongation > eEF2 mRNA-translocation factor activity > regulatory eEF2 diphthamide-modification > diphthine methyl ester synthase (DPH5) (1):
- OsKitaake03g181500

Protein biosynthesis > translation elongation > eEF2 mRNA-translocation factor activity > regulatory eEF2 diphthamide-modification > diphthamide synthetase (DPH6) (1):
- OsKitaake02g377800

Protein biosynthesis > translation elongation > eEF2 mRNA-translocation factor activity > regulatory eEF2 diphthamide-modification > diphthine amidation accessory protein (DPH7) (1):
OsKitaake04g191600
